Glycerolipid metabolism - Streptomyces finlayi
KEGG pathway sfiy00561
Organism: Streptomyces finlayi (Prokaryotes > Bacteria > Actinomycetota > Streptomyces)
Derived from the reference map by orthology, which does not show that the pathway is active here.
Class: Metabolism > Lipid metabolism

Reactions
  1-Acyl-sn-glycerol 3-phosphate => Phosphatidate. Phosphatidate + CoA <=> 1-Acyl-sn-glycerol 3-phosphate + Acyl-CoA (R02241, EC 2.3.1.51). Catalysed by 1-acyl-sn-glycerol-3-phosphate acyltransferase: F0344_27755, F0344_29605, F0344_30715, F0344_32140.
  1,2-Diacyl-sn-glycerol => Triacylglycerol. Triacylglycerol + CoA <=> 1,2-Diacyl-sn-glycerol + Acyl-CoA (R02251, EC 2.3.1.20). Catalysed by wax synthase / diacylglycerol O-acyltransferase: F0344_02205.
  sn-Glycerol 3-phosphate => Glycerol. sn-Glycerol 3-phosphate + H2O <=> Glycerol + Orthophosphate (R00841, EC 3.1.3.21). Catalysed by glycerol-1-phosphatase: F0344_29460.
  Glycerol => sn-Glycerol 3-phosphate. ATP + Glycerol <=> ADP + sn-Glycerol 3-phosphate (R00847, EC 2.7.1.30). Catalysed by glycerol kinase: glpK (F0344_30180).
  1,2-Diacyl-sn-glycerol => Phosphatidate. ATP + 1,2-Diacyl-sn-glycerol <=> ADP + Phosphatidate (R02240, EC 2.7.1.107). Catalysed by diacylglycerol kinase (ATP): F0344_30330.
  D-Glyceraldehyde <=> D-Glycerate. D-Glyceraldehyde + NAD+ + H2O <=> D-Glycerate + NADH + H+ (R01752, EC 1.2.1.3). Catalysed by aldehyde dehydrogenase (NAD+): F0344_12870, F0344_20130, F0344_26720, F0344_29880, F0344_31245.
  D-Glycerate => 2-Phospho-D-glycerate. D-Glycerate + ATP <=> 2-Phospho-D-glycerate + ADP (R08572, EC 2.7.1.165). Catalysed by glycerate 2-kinase: F0344_03925.
  Glycerol <=> D-Glyceraldehyde. Glycerol + NADP+ <=> D-Glyceraldehyde + NADPH + H+ (R01041, EC 1.1.1.2). Catalysed by alcohol dehydrogenase (NADP+): F0344_00390.
